Arginine and proline metabolism - Paenimyroides ceti
KEGG pathway pcet00330
Organism: Paenimyroides ceti (Prokaryotes > Bacteria > Bacteroidota > Paenimyroides)
Projected from a reference pathway through KEGG orthologs, so not all of it need apply to this organism.
Only part of this genome's gene assignments is listed here.
Class: Metabolism > Amino acid metabolism

## Reactions
L-Ornithine <=> L-Glutamate 5-semialdehyde. L-Ornithine + 2-Oxoglutarate <=> L-Glutamate 5-semialdehyde + L-Glutamate (R00667, EC 2.6.1.13). Catalysed by ornithine--oxo-acid transaminase: rocD (ACKVMI_14425).
L-erythro-4-Hydroxyglutamate => (4R)-4-Hydroxy-2-oxoglutarate. L-erythro-4-Hydroxyglutamate + 2-Oxoglutarate <=> (4R)-4-Hydroxy-2-oxoglutarate + L-Glutamate (R05052, EC 2.6.1.1). Catalysed by aspartate aminotransferase: ACKVMI_06315.
